Lipid IV(A) biosynthesis in Ketogulonicigenium vulgare WSH-001

Class: Glycolipid biosynthesis. Proteins placed by automatic annotation (unreviewed entries).

Sub-pathway: lipid IV(A) from (3R)-3-hydroxytetradecanoyl-[acyl-carrier-protein] and UDP-N-acetyl-alpha-D-glucosamine
Step 1 of 6: acyl-[acyl-carrier-protein]--UDP-N-acetylglucosamine O-acyltransferase (EC 2.3.1.129). Genes: lpxA (KVU_1041, F9Y6D4)
  a (3R)-hydroxyacyl-[ACP] + UDP-N-acetyl-alpha-D-glucosamine = a UDP-3-O-[(3R)-3-hydroxyacyl]-N-acetyl-alpha-D-glucosamine + holo-[ACP] [RHEA:67812]
Step 2 of 6: UDP-3-O-acyl-N-acetylglucosamine deacetylase (EC 3.5.1.108). Genes: lpxC (KVU_1480, F9Y9A2)
  a UDP-3-O-[(3R)-3-hydroxyacyl]-N-acetyl-alpha-D-glucosamine + H2O = a UDP-3-O-[(3R)-3-hydroxyacyl]-alpha-D-glucosamine + acetate [RHEA:67816]
Step 6 of 6: tetraacyldisaccharide 4'-kinase (EC 2.7.1.130). Genes: lpxK (KVU_2298, F9Y6L7)
  a lipid A disaccharide + ATP = a lipid IVA + ADP + H(+) [RHEA:67840]
